Carbohydrates and related molecules in Nocardiopsis alkaliphila YIM 80379
Subsystem of EMBL GEMs Nocardiopsis alkaliphila YIM 80379, a genome-scale metabolic model of Nocardiopsis alkaliphila YIM 80379. It holds 11 reactions and 7 genes.
The model file names no subsystems; reactions are grouped by the subsystem or pathway that their identifiers have in BiGG, VMH, KEGG or MetaCyc, so a group may be only a fragment of its pathway.

reaction | equation | compartment | EC | gene rule | PMID
AAMYL_1: Alpha amylase | Starch => Dextrin | extracellular space | 3.2.1.1 | WP_017605832.1 | -
ALDD3: Aldehyde dehydrogenase  propanal  NAD | H2O + NAD+ + Propanal => 2 H+ + NADH + Propionate (n-C3:0) | cytosol | - | WP_017605901.1 | -
ALDD31_1: Aldehyde dehydrogenase  aminoacetaldehyde  NAD | H2O + NAD+ + Aminoacetaldehyde => Glycine + H+ + NADH | cytosol | - | WP_017605901.1 | -
ALDD6: Aldehyde dehydrogenase  hexanal  NAD | H2O + NAD+ + Hexanal => 2 H+ + Hexanoate (n-C6:0) + NADH | cytosol | 1.2.1.3, 1.2.1.36, 1.2.1.48 | WP_017605901.1 | -
ARABRr: Arabinose reductase | L-Arabinose + H+ + NADPH <=> NADP+ + L Arabinitol | cytosol | 1.1.1.2, 1.1.1.21 | WP_017604356.1 or WP_017604840.1 | -
GLXCBL: Glyoxalate carboligase | 2 Glyoxylate + H+ => CO2 + 2 Hydroxy 3 oxopropanoate | cytosol | 4.1.1.47 | WP_017602532.1 | -
HOXPRx: 2 hydroxy 3 oxopropionate reductase  NAD | (R)-Glycerate + NAD+ <=> H+ + NADH + 2 Hydroxy 3 oxopropanoate | cytosol | 1.1.1, 1.1.1.60 | - | -
GNKr: Gluconokinase | ATP + D Gluconate => 6-Phospho-D-gluconate + ADP + H+ | cytosol | 2.7.1.12 | - | -
LAAF: Alpha N arabinofuranosidase | 3 H2O + Alpha L Arabinan => 3 L-Arabinose | extracellular space | - | WP_017602504.1 | -
MCA: Methyl cis aconitase | 2-Methylcitrate <=> Methylisocitrate | cytosol | - | - | -
MLTG6: Maltodextrin glucosidase  dextrin | 2 H2O + Dextrin => 2 D-Glucose | cytosol | - | WP_017605242.1 | -